Gut microbiome atlas model msp_0989: Benzoate degradation
Organism: unclassified Coprococcus (metagenomic species pangenome msp_0989)
4 reactions.
The model file names no subsystems; reactions are grouped by the subsystem or pathway that their identifiers have in BiGG, VMH, KEGG or MetaCyc, so a group may be only a fragment of its pathway.

1. 2-Carboxy-2,5-dihydro-5-oxofuran-2-acetate lyase (decyclizing) (rxn02369), EC 5.5.1.2
   4-Carboxymuconolactone ⇌ H+ + 3-Carboxy-cis,cis-muconate  (cytosol)

2. 4-Carboxymuconolactone carboxy-lyase (rxn02483), EC 4.1.1.44
   H+ + 4-Carboxymuconolactone ⇌ CO2 + 3-oxoadipate-enol-lactone  (cytosol)

3. 2-Hydroxy-2-hydropyrone-4,6-dicarboxylate:NAD+ 6-oxidoreductase (rxn02981), EC 1.2.1.45
   NAD + 2-Hydroxy-2-hydropyrone-4,6-dicarboxylate → NADH + H+ + 2-Pyrone-4,6-dicarboxylate  (cytosol)

4. 2-Hydroxy-2-hydropyrone-4,6-dicarboxylate:NADP+ 6-oxidoreductase (rxn02982), EC 1.2.1.45
   NADP + 2-Hydroxy-2-hydropyrone-4,6-dicarboxylate ⇌ NADPH + H+ + 2-Pyrone-4,6-dicarboxylate  (cytosol)